A KEGG organism pathway
Organism: Paenibacillus kribbensis (Prokaryotes > Bacteria > Bacilli > Paenibacillus)
Genes are placed on KEGG's reference pathway by orthology. The organism may not use every step.

[Interactions and regulation (reference wiring, genes placed by orthology)]
  Orthophosphate is linked to B4V02_16995 [phoR]/B4V02_17400 [phoR]/B4V02_14460 [phoR] (relation type not given).
  B4V02_16995 [phoR]/B4V02_17400 [phoR]/B4V02_14460 [phoR] activates B4V02_17405 [phoB1] group (B4V02_17405 [phoB1], B4V02_16990 [phoB1], B4V02_16795 [phoB1], B4V02_01445 [phoB1]) by phosphorylation.
  B4V02_17405 [phoB1] group induces expression of B4V02_18175 [ALP]/B4V02_10865 [ALP].
  Nitrate/Nitrite is linked to B4V02_03880 [narQ] (relation type not given).
  B4V02_03880 [narQ] activates B4V02_19315 [narL] by phosphorylation.
  B4V02_19315 [narL] induces expression of B4V02_07440 [narG]/B4V02_16815 [narG], B4V02_07445 [narH]/B4V02_16810 [narH], B4V02_07450 [narJ]/B4V02_16805 [narJ] and B4V02_07455 [narI]/B4V02_16800 [narI].
  B4V02_05730 [regX3] induces expression of B4V02_18175 [ALP]/B4V02_10865 [ALP] and B4V02_17065 [pstS].
  B4V02_02165 [degS] activates B4V02_02170 [degU] by phosphorylation.
  Potassium cation activates B4V02_18615 [kdpD].
  Bacitracin/Ramoplanin A2/Vancomycin is linked to B4V02_04485 [liaS] (relation type not given).
  B4V02_04485 [liaS] activates B4V02_04490 [liaR] by phosphorylation.
  B4V02_04490 [liaR] induces expression of B4V02_04465 [liaH], B4V02_04485 [liaS] and B4V02_04490 [liaR].
  B4V02_20655 [desK] activates B4V02_20650 [desR] by phosphorylation.
  B4V02_20650 [desR] induces expression of B4V02_20660 [FAD6].
  Oxygen is linked to B4V02_10335 [resE] (relation type not given).
  B4V02_10335 [resE] activates B4V02_10330 [resD]/B4V02_07085 [resD]/B4V02_14320 [resD] by phosphorylation.
  B4V02_10330 [resD]/B4V02_07085 [resD]/B4V02_14320 [resD] induces expression of B4V02_04785 [COX15].
  B4V02_25465 [vicK] activates B4V02_25460 [vicR] by phosphorylation.
  B4V02_25460 [vicR] induces expression of B4V02_21625 [sacB].
  Oxygen is linked to B4V02_07465 [nreB]/B4V02_23145 [nreB] (relation type not given).
  B4V02_07465 [nreB]/B4V02_23145 [nreB] activates B4V02_23140 [nreC]/B4V02_07470 [nreC] by phosphorylation.
  B4V02_23140 [nreC]/B4V02_07470 [nreC] induces expression of B4V02_23135 [nreA]/B4V02_07460 [nreA], B4V02_07465 [nreB]/B4V02_23145 [nreB], B4V02_23140 [nreC]/B4V02_07470 [nreC], B4V02_07440 [narG]/B4V02_16815 [narG], B4V02_07445 [narH]/B4V02_16810 [narH], B4V02_07450 [narJ]/B4V02_16805 [narJ] and B4V02_07455 [narI]/B4V02_16800 [narI].
  B4V02_12055 [ydfH] activates B4V02_12060 [ydfI]/B4V02_17510 [ydfI] by phosphorylation.
  The complex of B4V02_15240 [cheA] + B4V02_13345 [mcp] group (B4V02_13345 [mcp], B4V02_09300 [mcp], B4V02_05470 [mcp], B4V02_18410 [mcp], B4V02_01465 [mcp], B4V02_10110 [mcp], B4V02_18835 [mcp], B4V02_06535 [mcp], B4V02_06585 [mcp], B4V02_19810 [mcp], B4V02_15760 [mcp], B4V02_15805 [mcp], B4V02_07645 [mcp], B4V02_07680 [mcp]) + B4V02_15235 [cheW]/B4V02_03630 [cheW] activates B4V02_14095 [cheY]/B4V02_15290 [cheY] and B4V02_15245 [cheB] by phosphorylation.
  B4V02_15245 [cheB] inhibits B4V02_13345 [mcp] group by demethylation.
  B4V02_10510 [cheR] activates B4V02_13345 [mcp] group by methylation.
  B4V02_21900 [vanSB] activates B4V02_13875 [vanRC] by phosphorylation.
  B4V02_13875 [vanRC] induces expression of B4V02_22385 [vanY].
  B4V02_13535 [arlS]/B4V02_17450 [arlS]/B4V02_13675 [arlS] activates B4V02_17445 [arlR]/B4V02_13680 [arlR]/B4V02_13540 [arlR] by phosphorylation.
  B4V02_12030 [nisK] activates B4V02_12035 [nisR] by phosphorylation.
  B4V02_12035 [nisR] induces expression of B4V02_12030 [nisK], B4V02_12035 [nisR], B4V02_12050 [nisF], B4V02_12045 [nisE] and B4V02_12040 [nisG].
  B4V02_05085 [kinB]/B4V02_19750 [kinB] activates B4V02_24570 [spo0F] by phosphorylation.
  B4V02_24570 [spo0F] activates B4V02_06055 [spo0B] by phosphorylation.
  B4V02_06055 [spo0B] activates B4V02_10095 [spo0A] by phosphorylation.
  B4V02_24740 [kinE] activates B4V02_24570 [spo0F] and B4V02_10095 [spo0A] by phosphorylation.
  Succinate/Fumarate is linked to B4V02_19995 [dctS] (relation type not given).
  B4V02_19995 [dctS] activates B4V02_19990 [dctR] by phosphorylation.
  B4V02_19990 [dctR] induces expression of B4V02_20005 [dctA].
  (S)-Malate is linked to B4V02_00260 [yufL]/B4V02_08335 [yufL] (relation type not given).
  B4V02_00260 [yufL]/B4V02_08335 [yufL] activates B4V02_00265 [malR]/B4V02_08340 [malR].
  B4V02_00265 [malR]/B4V02_08340 [malR] induces expression of B4V02_09315 [ME2] group (B4V02_09315 [ME2], B4V02_18205 [ME2], B4V02_08350 [ME2], B4V02_12905 [ME2], B4V02_05685 [ME2], B4V02_06405 [ME2], B4V02_19985 [ME2]) and B4V02_08345 [maeN]/B4V02_06380 [maeN].
  L-Glutamine is linked to B4V02_23730 [glnK] (relation type not given).
  B4V02_23730 [glnK] activates B4V02_23735 [glnL] by phosphorylation.
  B4V02_23735 [glnL] induces expression of B4V02_11925 [glsA].
  B4V02_09265 [yesM] group (B4V02_09265 [yesM], B4V02_22440 [yesM], B4V02_21820 [yesM], B4V02_00805 [yesM], B4V02_12190 [yesM], B4V02_03850 [yesM], B4V02_16620 [yesM], B4V02_23890 [yesM], B4V02_16910 [yesM], B4V02_21400 [yesM], B4V02_19660 [yesM], B4V02_20235 [yesM], B4V02_07160 [yesM], B4V02_07195 [yesM], B4V02_00640 [yesM]) activates B4V02_23095 [yesN] group (B4V02_23095 [yesN], B4V02_00645 [yesN], B4V02_09270 [yesN], B4V02_22445 [yesN], B4V02_21815 [yesN], B4V02_00800 [yesN], B4V02_12195 [yesN], B4V02_03855 [yesN], B4V02_07615 [yesN], B4V02_16615 [yesN], B4V02_16625 [yesN], B4V02_23885 [yesN], B4V02_16905 [yesN], B4V02_21395 [yesN], B4V02_19655 [yesN], B4V02_19920 [yesN], B4V02_20230 [yesN], B4V02_07200 [yesN], B4V02_07165 [yesN], B4V02_08900 [yesN]) by phosphorylation.
  B4V02_02205 [flgM] inhibits B4V02_15215 [fliA].

[Genes]
  B4V02_16995: PAS domain-containing sensor histidine kinase [K07636; EC 2.7.13.3]
  B4V02_17400: two-component sensor histidine kinase [K07636; EC 2.7.13.3]
  B4V02_14460: two-component sensor histidine kinase [K07636; EC 2.7.13.3]
  B4V02_17405: DNA-binding response regulator [K07658]
  B4V02_16990: DNA-binding response regulator [K07658]
  B4V02_16795: DNA-binding response regulator [K07658]
  B4V02_01445: transcriptional regulator [K07658]
  B4V02_18175: alkaline phosphatase [K01077; EC 3.1.3.1]
  B4V02_10865: alkaline phosphatase [K01077; EC 3.1.3.1]
  B4V02_05730: DNA-binding response regulator [K07776]
  B4V02_17065: phosphate-binding protein [K02040]
  B4V02_25490: serine protease [K04771; EC 3.4.21.107]
  B4V02_02545: trypsin [K04771; EC 3.4.21.107]
  B4V02_17565: serine protease [K04771; EC 3.4.21.107]
  B4V02_02240: flagellin [K02406]
  B4V02_15215: FliA/WhiG family RNA polymerase sigma factor [K02405]
  B4V02_02520: motility protein A [K02556]
  B4V02_24725: flagellar motor protein MotA [K02556]
  B4V02_18615: histidine kinase [K07646; EC 2.7.13.3]
  B4V02_18670: potassium-transporting ATPase subunit KdpA [K01546]
  B4V02_18665: potassium-transporting ATPase subunit B [K01547; EC 7.2.2.6]
  B4V02_18660: potassium-transporting ATPase subunit C [K01548]
  B4V02_07925: ABC transporter substrate-binding protein [K07795]
  B4V02_10335: sensor histidine kinase [K07651; EC 2.7.13.3]
  B4V02_10330: DNA-binding response regulator [K07775]
  B4V02_07085: DNA-binding response regulator [K07775]
  B4V02_14320: DNA-binding response regulator [K07775]
  B4V02_04785: heme A synthase [K02259; EC 1.17.99.9]
  B4V02_25465: cell wall metabolism sensor histidine kinase WalK [K07652; EC 2.7.13.3]
  B4V02_25460: DNA-binding response regulator [K07668]
  B4V02_21625: glycoside hydrolase 68 family protein [K00692; EC 2.4.1.10]
  B4V02_17560: DNA-binding response regulator [K07669]
  B4V02_25230: chromosomal replication initiation protein DnaA [K02313]
  B4V02_22740: lysyltransferase [K14205; EC 2.3.2.3]
  B4V02_21900: two-component sensor histidine kinase [K18345; EC 2.7.13.3]
  B4V02_13875: DNA-binding response regulator [K18349]
  B4V02_22385: peptidase M15 [K07260; EC 3.4.17.14]
  B4V02_13535: two-component sensor histidine kinase [K18940; EC 2.7.13.3]
  B4V02_17450: two-component sensor histidine kinase [K18940; EC 2.7.13.3]
  B4V02_13675: two-component sensor histidine kinase [K18940; EC 2.7.13.3]
  B4V02_17445: DNA-binding response regulator [K18941]
  B4V02_13680: DNA-binding response regulator [K18941]
  B4V02_13540: DNA-binding response regulator [K18941]
  B4V02_12030: two-component sensor histidine kinase [K20487; EC 2.7.13.3]
  B4V02_12035: DNA-binding response regulator [K20488]
  B4V02_12050: lantibiotic ABC transporter ATP-binding protein [K20490]
  B4V02_12045: lantibiotic ABC transporter permease [K20491]
  B4V02_12040: bacteriocin ABC transporter [K20492]
  B4V02_05085: two-component sensor histidine kinase [K07697; EC 2.7.13.3]
  B4V02_19750: sensor histidine kinase [K07697; EC 2.7.13.3]
  B4V02_24740: PAS domain-containing sensor histidine kinase [K13533; EC 2.7.13.3]
  B4V02_24570: response regulator [K02490]
  B4V02_06055: sporulation protein [K06375; EC 2.7.-.-]
  B4V02_10095: sporulation transcription factor Spo0A [K07699]
  B4V02_06410: [citrate (pro-3S)-lyase] ligase [K01910; EC 6.2.1.22]
  B4V02_06390: citrate lyase acyl carrier protein [K01646]
  B4V02_06395: citrate (pro-3S)-lyase subunit beta [K01644; EC 4.1.3.34]
  B4V02_06400: citrate lyase subunit alpha [K01643; EC 2.8.3.10]
  B4V02_06415: citrate lyase holo-[acyl-carrier protein] synthase [K05964; EC 2.7.7.61]
  B4V02_06420: triphosphoribosyl-dephospho-CoA synthase CitG [K05966; EC 2.4.2.52]
  B4V02_19995: histidine kinase [K11691; EC 2.7.13.3]
  B4V02_19990: two-component system response regulator [K11692]
  B4V02_00260: histidine kinase [K11614; EC 2.7.13.3]
  B4V02_08335: two-component system sensor histidine kinase DcuS [K11614; EC 2.7.13.3]
  B4V02_00265: LytTR family transcriptional regulator [K11615]
  B4V02_08340: two-component system response regulator DcuR [K11615]
  B4V02_09315: NAD-dependent malic enzyme [K00027; EC 1.1.1.38]
  B4V02_18205: NAD-dependent malic enzyme [K00027; EC 1.1.1.38]
  B4V02_08350: NAD-dependent malic enzyme [K00027; EC 1.1.1.38]
  B4V02_12905: NAD-dependent malic enzyme [K00027; EC 1.1.1.38]
  B4V02_05685: NAD-dependent malic enzyme [K00027; EC 1.1.1.38]
  B4V02_06405: NAD-dependent malic enzyme [K00027; EC 1.1.1.38]
  B4V02_19985: NAD-dependent malic enzyme [K00027; EC 1.1.1.38]
  B4V02_08345: malate permease [K11616]
  B4V02_06380: malate permease [K11616]
  B4V02_11290: accessory regulator AgrB [K07813]
  B4V02_11315: hypothetical protein [K07813]
  B4V02_15600: accessory regulator AgrB [K07813]
  B4V02_19315: DNA-binding response regulator [K07684]
  B4V02_03880: two-component sensor histidine kinase [K07674; EC 2.7.13.3]
  B4V02_07440: nitrate reductase subunit alpha [K00370; EC 1.7.5.1, 1.7.99.-]
  B4V02_16815: nitrate reductase subunit alpha [K00370; EC 1.7.5.1, 1.7.99.-]
  B4V02_07445: nitrate reductase subunit beta [K00371; EC 1.7.5.1, 1.7.99.-]
  B4V02_16810: nitrate reductase subunit beta [K00371; EC 1.7.5.1, 1.7.99.-]
  B4V02_07455: respiratory nitrate reductase subunit gamma [K00374; EC 1.7.5.1, 1.7.99.-]
  B4V02_16800: respiratory nitrate reductase subunit gamma [K00374; EC 1.7.5.1, 1.7.99.-]
  B4V02_07450: nitrate reductase molybdenum cofactor assembly chaperone [K00373]
  B4V02_16805: nitrate reductase molybdenum cofactor assembly chaperone [K00373]
  B4V02_02230: carbon storage regulator [K03563]
  B4V02_02165: histidine kinase [K07777; EC 2.7.13.3]
  B4V02_02170: DNA-binding response regulator [K07692]
  B4V02_20655: sensor histidine kinase [K07778; EC 2.7.13.3]
  B4V02_20650: DNA-binding response regulator [K07693]
  B4V02_20660: fatty acid desaturase [K10255; EC 1.14.19.23, 1.14.19.45]
  B4V02_04485: sensor histidine kinase [K11617; EC 2.7.13.3]
  B4V02_04490: DNA-binding response regulator [K11618]
  B4V02_04465: phage shock protein A [K11620]
  B4V02_04480: hypothetical protein [K11622]
  B4V02_07465: two-component sensor histidine kinase [K07683; EC 2.7.13.3]
  B4V02_23145: histidine kinase [K07683; EC 2.7.13.3]
  B4V02_23140: DNA-binding response regulator [K07696]
  B4V02_07470: DNA-binding response regulator [K07696]
  B4V02_23135: hypothetical protein [K10851]
  B4V02_07460: GAF domain-containing protein [K10851]
  B4V02_12055: histidine kinase [K11623; EC 2.7.13.3]
  B4V02_12060: DNA-binding response regulator [K11624]
  B4V02_17510: DNA-binding response regulator [K11624]
  B4V02_18600: pilus assembly protein [K02283; EC 7.4.2.8]
  B4V02_11415: pilus assembly protein CpaF [K02283; EC 7.4.2.8]
  B4V02_18595: pilus assembly protein TadB [K12510]
  B4V02_18590: type II secretion protein F [K12511]
  B4V02_17540: type I glutamate--ammonia ligase [K01915; EC 6.3.1.2]
  B4V02_11225: type I glutamate--ammonia ligase [K01915; EC 6.3.1.2]
  B4V02_16105: branched-chain amino acid dehydrogenase [K01034; EC 2.8.3.8, 2.8.3.9]
  B4V02_16100: succinyl-CoA--3-ketoacid-CoA transferase [K01035; EC 2.8.3.8, 2.8.3.9]
  B4V02_16115: acetyl-CoA acetyltransferase [K00626; EC 2.3.1.9]
  B4V02_20005: glutamate/aspartate:proton symporter GltP [K11103]
  B4V02_22115: RNA polymerase sigma-54 factor [K03092]
  B4V02_10510: chemotaxis protein CheR [K00575; EC 2.1.1.80]
  B4V02_13345: chemotaxis protein [K03406]
  B4V02_09300: methyl-accepting chemotaxis protein [K03406]
  B4V02_05470: methyl-accepting chemotaxis protein [K03406]
  B4V02_18410: methyl-accepting chemotaxis protein [K03406]
  B4V02_01465: chemotaxis protein [K03406]
  B4V02_10110: methyl-accepting chemotaxis protein [K03406]
  B4V02_18835: chemotaxis protein [K03406]
  B4V02_06535: methyl-accepting chemotaxis protein [K03406]
  B4V02_06585: methyl-accepting chemotaxis protein [K03406]
  B4V02_19810: methyl-accepting chemotaxis protein [K03406]
  B4V02_15760: methyl-accepting chemotaxis protein [K03406]
  B4V02_15805: methyl-accepting chemotaxis protein [K03406]
  B4V02_07645: methyl-accepting chemotaxis protein [K03406]
  B4V02_07680: methyl-accepting chemotaxis protein [K03406]
  B4V02_15235: chemotaxis protein CheW [K03408]
  B4V02_03630: chemotaxis protein [K03408]
  B4V02_15240: chemotaxis protein CheA [K03407; EC 2.7.13.3]
  B4V02_14095: response regulator [K03413]
  B4V02_15290: response regulator [K03413]
  B4V02_15245: chemotaxis response regulator protein-glutamate methylesterase [K03412; EC 3.1.1.61, 3.5.1.44]
  B4V02_14740: Crp/Fnr family transcriptional regulator [K10914]
  B4V02_00205: Crp/Fnr family transcriptional regulator [K10914]
  B4V02_23730: histidine kinase [K07717; EC 2.7.13.3]
  B4V02_23735: transcriptional regulator [K07719]
  B4V02_11925: glutaminase A [K01425; EC 3.5.1.2]
  B4V02_09265: two-component sensor histidine kinase [K07718; EC 2.7.13.3]
  B4V02_22440: histidine kinase [K07718; EC 2.7.13.3]
  B4V02_21820: sensor histidine kinase [K07718; EC 2.7.13.3]
  B4V02_00805: sensor histidine kinase [K07718; EC 2.7.13.3]
  B4V02_12190: hypothetical protein [K07718; EC 2.7.13.3]
  B4V02_03850: two-component sensor histidine kinase [K07718; EC 2.7.13.3]
  B4V02_16620: two-component sensor histidine kinase [K07718; EC 2.7.13.3]
  B4V02_23890: hypothetical protein [K07718; EC 2.7.13.3]
  B4V02_16910: two-component sensor histidine kinase [K07718; EC 2.7.13.3]
  B4V02_21400: two-component sensor histidine kinase [K07718; EC 2.7.13.3]
  B4V02_19660: histidine kinase [K07718; EC 2.7.13.3]
  B4V02_20235: sensor histidine kinase [K07718; EC 2.7.13.3]
  B4V02_07160: sensor histidine kinase [K07718; EC 2.7.13.3]
  B4V02_07195: two-component sensor histidine kinase [K07718; EC 2.7.13.3]
  B4V02_00640: two-component sensor histidine kinase [K07718; EC 2.7.13.3]
  B4V02_23095: DNA-binding response regulator [K07720]
  B4V02_00645: DNA-binding response regulator [K07720]
  B4V02_09270: DNA-binding response regulator [K07720]
  B4V02_22445: DNA-binding response regulator [K07720]
  B4V02_21815: DNA-binding response regulator [K07720]
  B4V02_00800: DNA-binding response regulator [K07720]
  B4V02_12195: DNA-binding response regulator [K07720]
  B4V02_03855: DNA-binding response regulator [K07720]
  B4V02_07615: DNA-binding response regulator [K07720]
  B4V02_16615: two-component system response regulator [K07720]
  B4V02_16625: DNA-binding response regulator [K07720]
  B4V02_23885: two-component system response regulator [K07720]
  B4V02_16905: DNA-binding response regulator [K07720]
  B4V02_21395: DNA-binding response regulator [K07720]
  B4V02_19655: DNA-binding response regulator [K07720]
  B4V02_19920: DNA-binding response regulator [K07720]
  B4V02_20230: DNA-binding response regulator [K07720]
  B4V02_07200: DNA-binding response regulator [K07720]
  B4V02_07165: DNA-binding response regulator [K07720]
  B4V02_08900: AraC family transcriptional regulator [K07720]
  B4V02_03860: cytochrome ubiquinol oxidase subunit I [K00425; EC 7.1.1.7]
  B4V02_04095: cytochrome ubiquinol oxidase subunit I [K00425; EC 7.1.1.7]
  B4V02_03865: cytochrome d ubiquinol oxidase subunit II [K00426; EC 7.1.1.7]
  B4V02_04100: cytochrome D ubiquinol oxidase subunit II [K00426; EC 7.1.1.7]
  B4V02_11495: phosphotyrosine protein phosphatase [K25307; EC 3.1.3.48]
  B4V02_05200: UDP-N-acetylglucosamine 2-epimerase (non-hydrolyzing) [K01791; EC 5.1.3.14]
  B4V02_01970: UDP-N-acetylglucosamine 2-epimerase (non-hydrolyzing) [K01791; EC 5.1.3.14]
  B4V02_08935: pectin methylesterase [K01051; EC 3.1.1.11]
  B4V02_06755: glycoside hydrolase family 9 [K01179; EC 3.2.1.4]
  B4V02_25495: cellulase [K01179; EC 3.2.1.4]
  B4V02_06945: 1,3-beta-glucanase [K01179; EC 3.2.1.4]
  B4V02_07145: 1,4-beta-glucanase [K01179; EC 3.2.1.4]
  B4V02_19895: cellobiohydrolase [K19668; EC 3.2.1.91]
  B4V02_02205: flagellar biosynthesis anti-sigma factor FlgM [K02398]

Name of this pathway: Two-component system - Paenibacillus kribbensis
KEGG pathway pkb02020
Class: Environmental Information Processing > Signal transduction
